Polyketide sugar unit biosynthesis - Streptomyces okerensis
KEGG pathway soke00523
Organism: Streptomyces okerensis (Prokaryotes > Bacteria > Actinomycetota > Streptomyces)
Projected from a reference pathway through KEGG orthologs, so not all of it need apply to this organism.
Only part of this genome's gene assignments is listed here.
Class: Metabolism > Metabolism of terpenoids and polyketides

[Reactions]
dTDP-6-deoxy-beta-L-talose <=> dTDP-L-rhamnose (R10279, EC 5.1.3.25). Catalysed by dTDP-L-rhamnose 4-epimerase: ACE1N8_28635.
